Nitrogen metabolism in Methyloversatilis thermotolerans 3t
Subsystem of EMBL GEMs Methyloversatilis thermotolerans 3t, a genome-scale metabolic model of Methyloversatilis thermotolerans 3t. It holds 5 reactions and 5 genes.
The model file names no subsystems; reactions are grouped by the subsystem or pathway that their identifiers have in BiGG, VMH, KEGG or MetaCyc, so a group may be only a fragment of its pathway.

1. Allantoinase, EC 3.5.2.5
   Allantoin + H2O → Allantoate + H+  (cytosol)
   Genes: WP_018411406.1

2. Cyanate aminohydrolase, EC 4.2.1.104
   Cyanate + 3 H+ + Bicarbonate → 2 CO2 + Ammonium  (cytosol)
   Genes: WP_018410461.1

3. GLYCL 2, EC 2.1.2.10
   CO2 + 5,10-Methylenetetrahydrofolate + NADH + Ammonium → Glycine + NAD+ + 5,6,7,8-Tetrahydrofolate  (cytosol)
   Genes: WP_018412765.1 or WP_026224972.1

4. Ferredoxin-nitrate reductase, EC 1.7.7.2
   2 H+ + Nitrate + 2 Reduced ferredoxin → H2O + Nitrite + 2 Oxidized ferredoxin  (cytosol)
   Genes: WP_018410870.1

5. Ureidoglycolate hydrolase, EC 3.5.3.19
   2 H+ + H2O + (-)-Ureidoglycolate → CO2 + Glyoxylate + 2 Ammonium  (cytosol)